Protein lipoylation via exogenous pathway in Kosakonia quasisacchari

Class: Protein modification. Proteins placed by automatic annotation (unreviewed entries).

Sub-pathway: protein N(6)-(lipoyl)lysine from lipoate
Step 1 of 2: lipoate--protein ligase (EC 6.3.1.20). Genes: lplA (E0L21_07690, A0A4R0HSF5)
  L-lysyl-[lipoyl-carrier protein] + (R)-lipoate + ATP = N(6)-[(R)-lipoyl]-L-lysyl-[lipoyl-carrier protein] + AMP + diphosphate + H(+) [RHEA:49288]
